L-homocysteine biosynthesis in Komagataeibacter saccharivorans

Class: Amino-acid biosynthesis. Proteins placed by automatic annotation (unreviewed entries).

Sub-pathway: L-homocysteine from S-adenosyl-L-homocysteine
Step 1 of 1: adenosylhomocysteinase (EC 3.13.2.1). Genes: ahcY (CD178_01328, A0A347WB67)
  S-adenosyl-L-homocysteine + H2O = L-homocysteine + adenosine [RHEA:21708]
